Teichoic acid biosynthesis - Salinibacter ruber DSM 13855
KEGG pathway sru00552
Organism: Salinibacter ruber DSM 13855 (Prokaryotes > Bacteria > Rhodothermota > Salinibacter)
The steps and any description are KEGG's general ones. This genome's genes are matched to them by orthology.
Class: Metabolism > Glycan biosynthesis and metabolism

Teichoic acids (TAs) are a class of cell surface glycopolymers found in the cell wall of Gram-positive bacteria. They are anionic polymers consisting of glycerol phosphate (GroP) or ribitol phosphate (RboP) repeat units linked by phosphodiester bonds. There are two types of teichoic acids: wall teichoic acid (WTA), which is attached to peptidoglycan by a disaccharide linkage unit, and lipoteichoic acid (LTA), which is attached to the plasma membrane by the Glc-DAG anchor. The repat units of both WTA and LTA may further be modified by glycosyl residues and/or D-alanine esters, generating structural variations.

## Reactions
  di-trans,poly-cis-Undecaprenyl diphosphate => di-trans,poly-cis-Undecaprenyl phosphate. di-trans,poly-cis-Undecaprenyl diphosphate + H2O <=> di-trans,poly-cis-Undecaprenyl phosphate + Orthophosphate (R05627, EC 3.6.1.27). Catalysed by undecaprenyl-diphosphatase: SRU_0337.
  UDP-N-acetyl-D-glucosamine + di-trans,poly-cis-Undecaprenyl phosphate => N-Acetyl-alpha-D-glucosaminyl-diphospho-ditrans,octacis-undecaprenol. UDP-N-acetyl-D-glucosamine + di-trans,poly-cis-Undecaprenyl phosphate <=> N-Acetyl-alpha-D-glucosaminyl-diphospho-ditrans,octacis-undecaprenol + UMP (R12859, EC 2.7.8.33). Catalysed by UDP-GlcNAc:undecaprenyl-phosphate/decaprenyl-phosphate GlcNAc-1-phosphate transferase: SRU_0621, SRU_0266.
